Cysteine Metabolism in Paenibacillus antarcticus CECT 5836
Subsystem of EMBL GEMs Paenibacillus antarcticus CECT 5836, a genome-scale metabolic model of Paenibacillus antarcticus CECT 5836. It holds 13 reactions and 13 genes.
The model file names no subsystems; reactions are grouped by the subsystem or pathway that their identifiers have in BiGG, VMH, KEGG or MetaCyc, so a group may be only a fragment of its pathway.

- Cys-Gly + H2O → L-Cysteine + Glycine in the cytosol. Alanyl aminopeptidase (cys-gly) (EC 3.4.13.18), encoded by WP_068652944.1.
- O-Acetyl-L-serine + Reduced thioredoxin + Thiosulfate ⇌ Acetate + L-Cysteine + H+ + Sulfite + Oxidized thioredoxin in the cytosol. Cysteine synthase  Thiosulfate (EC 2.5.1.47, 2.5.1.49, 4.2.99.8), encoded by WP_068651641.1.
- L-Cysteine + H2O → Hydrogen sulfide + Ammonium + Pyruvate in the cytosol. Cysteine Desulfhydrase (EC 4.4.1.8), encoded by WP_068645874.1.
- O-Acetyl-L-serine + Hydrogen sulfide → Acetate + L-Cysteine + H+ in the cytosol. Cysteine synthase (EC 2.5.1.65), encoded by WP_068647085.1 or WP_068650895.1 or WP_068651641.1 or WP_068652233.1.
- L-Cysteine → L-Alanine + Sulfur in the cytosol. Cysteine desulfurase, encoded by WP_068652944.1.
- 2-Oxoglutarate + L-Cysteine ⇌ L-Glutamate + Mercaptopyruvate in the cytosol. Cysteine transaminase (EC 2.6.1.3), encoded by WP_068649588.1.
- O-Acetyl-L-serine + Hydrogen sulfide → Acetate + L-Cysteine in the cytosol. Cysteine synthase (EC 2.5.1.47, 2.5.1.65), encoded by WP_068651641.1.
- ATP + GTP + H2O + Sulfate → Adenosine 5'-phosphosulfate + GDP + Phosphate + Diphosphate in the cytosol. Sulfate adenyltransferase (EC 2.7.7.4), encoded by WP_068650942.1.
- Adenosine 5'-phosphosulfate + ATP → ADP + H+ + 3'-Phosphoadenylyl sulfate in the cytosol. Adenylyl-sulfate kinase (EC 2.7.1.25), encoded by WP_068652780.1.
- 3'-Phosphoadenylyl sulfate + Reduced thioredoxin → 2 H+ + Adenosine 3',5'-bisphosphate + Sulfite + Oxidized thioredoxin in the cytosol. Phosphoadenylyl-sulfate reductase (thioredoxin) (EC 1.8.4.8), encoded by WP_068583151.1 or WP_068650930.1.
- H2O + Adenosine 3',5'-bisphosphate → AMP + Phosphate in the cytosol. 3',5'-bisphosphate nucleotidase (EC 3.1.3.7), no gene assigned.
- Acetyl-CoA + L-Serine ⇌ O-Acetyl-L-serine + CoA in the cytosol. Serine O-acetyltransferase (EC 2.3.1.30), encoded by WP_084403146.1.
- O-Acetyl-L-serine + Thiosulfate → Acetate + S-Sulfo-L-cysteine in the cytosol. O-acetyl-L-serine sulfhydrylase (EC 2.5.1.47), encoded by WP_068645874.1 or WP_068650635.1 or WP_068650895.1 or WP_068651641.1.